# Protein translocation > nucleus > nucleocytoplasmic transport > nuclear pore complex (NPC) > inner ring > scaffold nucleoporin (NUP155)

Organism: Tripterygium wilfordii
Source: MapMan bin assignment (PLAZA 5.0)

Genes assigned to this bin (1):
- TWI74G0959

Identifier: 23.5.1.1.2.3
Parent bin: Protein translocation > nucleus > nucleocytoplasmic transport > nuclear pore complex (NPC) > inner ring
